# Valine, leucine and isoleucine biosynthesis - Mycolicibacterium mageritense
KEGG pathway mmat00290
Organism: Mycolicibacterium mageritense (Prokaryotes > Bacteria > Actinomycetota > Mycolicibacterium)
Derived from the reference map by orthology, which does not show that the pathway is active here.
Class: Metabolism > Amino acid metabolism

[Valine/isoleucine biosynthesis, pyruvate => valine / 2-oxobutanoate => isoleucine (module M00019, complete in this genome)]
Step 1: Pyruvate => (S)-2-Acetolactate. (S)-2-Acetolactate + CO2 <=> 2 Pyruvate (R00226, EC 2.2.1.6). Catalysed by acetolactate synthase I/II/III large subunit: MMAGJ_22180, MMAGJ_30080, MMAGJ_43610, ilvB (MMAGJ_53560), MMAGJ_62790, MMAGJ_69210, MMAGJ_73760; acetolactate synthase I/III small subunit: ilvH (MMAGJ_53570).
Step 2: (S)-2-Acetolactate <=> 3-Hydroxy-3-methyl-2-oxobutanoic acid (R05071, EC 1.1.1.86). Catalysed by ketol-acid reductoisomerase: ilvC (MMAGJ_53580).
Step 3: 3-Hydroxy-3-methyl-2-oxobutanoic acid <=> (R)-2,3-Dihydroxy-3-methylbutanoate. (R)-2,3-Dihydroxy-3-methylbutanoate + NADP+ <=> 3-Hydroxy-3-methyl-2-oxobutanoic acid + NADPH + H+ (R04440, EC 1.1.1.86). Catalysed by ketol-acid reductoisomerase: ilvC.
* Alternative to steps 2-3: (S)-2-Acetolactate => (R)-2,3-Dihydroxy-3-methylbutanoate. (R)-2,3-Dihydroxy-3-methylbutanoate + NADP+ <=> (S)-2-Acetolactate + NADPH + H+ (R04439, EC 1.1.1.86). Catalysed by ketol-acid reductoisomerase: ilvC.
Step 4: (R)-2,3-Dihydroxy-3-methylbutanoate => 3-Methyl-2-oxobutanoic acid. (R)-2,3-Dihydroxy-3-methylbutanoate <=> 3-Methyl-2-oxobutanoic acid + H2O (R04441, EC 4.2.1.9). Catalysed by dihydroxy-acid dehydratase: ilvD_1 (MMAGJ_20080), MMAGJ_20480, ilvD_2 (MMAGJ_48440).
Step 5: 3-Methyl-2-oxobutanoic acid => L-Valine. L-Valine + 2-Oxoglutarate <=> 3-Methyl-2-oxobutanoic acid + L-Glutamate (R01214, EC 2.6.1.42). Catalysed by branched-chain amino acid aminotransferase: MMAGJ_35840, ilvE (MMAGJ_72450).
Step 6: New starting compound: 2-Oxobutanoate => (S)-2-Aceto-2-hydroxybutanoate. Pyruvate + 2-Oxobutanoate <=> (S)-2-Aceto-2-hydroxybutanoate + CO2 (R08648, EC 2.2.1.6). Catalysed by acetolactate synthase I/II/III large subunit: MMAGJ_22180, MMAGJ_30080, MMAGJ_43610, ilvB, MMAGJ_62790, MMAGJ_69210, MMAGJ_73760; acetolactate synthase I/III small subunit: ilvH.
Step 7: (S)-2-Aceto-2-hydroxybutanoate <=> (R)-3-Hydroxy-3-methyl-2-oxopentanoate (R05069, EC 1.1.1.86). Catalysed by ketol-acid reductoisomerase: ilvC.
Step 8: (R)-3-Hydroxy-3-methyl-2-oxopentanoate <=> (R)-2,3-Dihydroxy-3-methylpentanoate. (R)-2,3-Dihydroxy-3-methylpentanoate + NADP+ <=> (R)-3-Hydroxy-3-methyl-2-oxopentanoate + NADPH + H+ (R05068, EC 1.1.1.86). Catalysed by ketol-acid reductoisomerase: ilvC.
Step 9: (R)-2,3-Dihydroxy-3-methylpentanoate => (S)-3-Methyl-2-oxopentanoic acid. (R)-2,3-Dihydroxy-3-methylpentanoate <=> (S)-3-Methyl-2-oxopentanoic acid + H2O (R05070, EC 4.2.1.9). Catalysed by dihydroxy-acid dehydratase: ilvD_1, MMAGJ_20480, ilvD_2.
Step 10: (S)-3-Methyl-2-oxopentanoic acid => L-Isoleucine. L-Isoleucine + 2-Oxoglutarate <=> (S)-3-Methyl-2-oxopentanoic acid + L-Glutamate (R02199, EC 2.6.1.42). Catalysed by branched-chain amino acid aminotransferase: MMAGJ_35840, ilvE.

[Leucine biosynthesis, 2-oxoisovalerate => 2-oxoisocaproate (module M00432, complete in this genome)]
Step 1: 3-Methyl-2-oxobutanoic acid + Acetyl-CoA => alpha-Isopropylmalate. alpha-Isopropylmalate + CoA <=> Acetyl-CoA + 3-Methyl-2-oxobutanoic acid + H2O (R01213, EC 2.3.3.13). Catalysed by 2-isopropylmalate synthase: leuA_1 (MMAGJ_30990), leuA_2 (MMAGJ_62470).
Step 2: alpha-Isopropylmalate <=> (2R,3S)-3-Isopropylmalate. alpha-Isopropylmalate <=> 2-Isopropylmaleate + H2O (R03968, EC 4.2.1.33). Catalysed by 3-isopropylmalate/(R)-2-methylmalate dehydratase large subunit: leuC (MMAGJ_53700); 3-isopropylmalate/(R)-2-methylmalate dehydratase small subunit: leuD (MMAGJ_53710). Then: (2R,3S)-3-Isopropylmalate <=> 2-Isopropylmaleate + H2O (R04001, EC 4.2.1.33). Catalysed by 3-isopropylmalate/(R)-2-methylmalate dehydratase large subunit: leuC; 3-isopropylmalate/(R)-2-methylmalate dehydratase small subunit: leuD.
Step 3: (2R,3S)-3-Isopropylmalate => 4-Methyl-2-oxopentanoate. (2R,3S)-3-Isopropylmalate + NAD+ <=> (2S)-2-Isopropyl-3-oxosuccinate + NADH + H+ (R04426, EC 1.1.1.85). Catalysed by 3-isopropylmalate dehydrogenase: MMAGJ_15270, MMAGJ_21370, leuB (MMAGJ_53630). Then: 4-Methyl-2-oxopentanoate + CO2 <=> (2S)-2-Isopropyl-3-oxosuccinate (R01652). Non-enzymatic.

[Isoleucine biosynthesis, pyruvate => 2-oxobutanoate (module M00535, partly present)]
Step 1: Pyruvate => (R)-2-Methylmalate. Reaction R07399. No gene is listed for this step.
Step 2: (R)-2-Methylmalate => 2-Methylmaleate. (R)-2-Methylmalate <=> 2-Methylmaleate + H2O (R03896, EC 4.2.1.35). Catalysed by 3-isopropylmalate/(R)-2-methylmalate dehydratase large subunit: leuC; 3-isopropylmalate/(R)-2-methylmalate dehydratase small subunit: leuD.
Step 3: 2-Methylmaleate => D-erythro-3-Methylmalate. 2-Methylmaleate + H2O <=> D-erythro-3-Methylmalate (R03898, EC 4.2.1.35). Catalysed by 3-isopropylmalate/(R)-2-methylmalate dehydratase large subunit: leuC; 3-isopropylmalate/(R)-2-methylmalate dehydratase small subunit: leuD.
Step 4: D-erythro-3-Methylmalate => 2-Oxobutanoate. 2-Oxobutanoate + CO2 + NADH + H+ <=> D-erythro-3-Methylmalate + NAD+ (R00994, EC 1.1.1.85). Catalysed by 3-isopropylmalate dehydrogenase: MMAGJ_15270, MMAGJ_21370, leuB.

[Further reactions]
* L-Threonine => 2-Oxobutanoate. L-Threonine <=> 2-Oxobutanoate + Ammonia (R00996, EC 4.3.1.19). Catalysed by threonine dehydratase: ilvA (MMAGJ_62100), MMAGJ_65630.
* 3-Methyl-2-oxobutanoic acid <=> L-Valine. L-Valine + Pyruvate <=> 3-Methyl-2-oxobutanoic acid + L-Alanine (R01215, EC 2.6.1.66). Catalysed by alanine-synthesizing transaminase: MMAGJ_14140.
* L-Leucine <=> 4-Methyl-2-oxopentanoate. L-Leucine + 2-Oxoglutarate <=> 4-Methyl-2-oxopentanoate + L-Glutamate (R01090, EC 2.6.1.42). Catalysed by branched-chain amino acid aminotransferase: MMAGJ_35840, ilvE.

[Compounds on the reference map, across all species]
Pyruvate; Acetyl-CoA; 2-Oxobutanoate; L-Leucine; 3-Methyl-2-oxobutanoic acid; L-Valine; L-Threonine; 4-Methyl-2-oxopentanoate; L-Isoleucine; (S)-3-Methyl-2-oxopentanoic acid; 2-Methylmaleate; alpha-Isopropylmalate; (R)-2-Methylmalate; 2-Isopropylmaleate; 3-Hydroxy-3-methyl-2-oxobutanoic acid; (2S)-2-Isopropyl-3-oxosuccinate; (R)-2,3-Dihydroxy-3-methylbutanoate; (2R,3S)-3-Isopropylmalate; (S)-2-Aceto-2-hydroxybutanoate; (R)-2,3-Dihydroxy-3-methylpentanoate; (S)-2-Acetolactate; D-erythro-3-Methylmalate; (R)-3-Hydroxy-3-methyl-2-oxopentanoate

[Modules complete in this genome]
* Valine/isoleucine biosynthesis, pyruvate => valine / 2-oxobutanoate => isoleucine (M00019)
* Isoleucine biosynthesis, threonine => 2-oxobutanoate => isoleucine (M00570)
* Leucine biosynthesis, 2-oxoisovalerate => 2-oxoisocaproate (M00432)

[Related pathways]
* Glycine, serine and threonine metabolism; Valine, leucine and isoleucine degradation; Pyruvate metabolism
